MapMan bin: Chromatin organisation > histone chaperone activities > FACT histone chaperone complex > component SPT16
Species: Beta vulgaris
Database: MapMan bin assignment (PLAZA 5.0)
Identifier: 12.2.2.1
Parent bin: Chromatin organisation > histone chaperone activities > FACT histone chaperone complex

Genes assigned to this bin (1):
- EL10Ac4g09533
